Fatty acid biosynthesis in Nocardioides marmotae

Class: Lipid metabolism. Proteins placed by automatic annotation (unreviewed entries).

Member: beta-ketoacyl-[acyl-carrier-protein] synthase III (EC 2.3.1.180). Genes: fabH (GGQ22_15025, A0A6I3JDV7)
  malonyl-[ACP] + acetyl-CoA + H(+) = 3-oxobutanoyl-[ACP] + CO2 + CoA [RHEA:12080]
Other members. Genes: acpP (GGQ22_15020, A0A6I3JEA7)
